At2g29900
Organism: Arabidopsis thaliana
Protein name: Presenilin-like protein At2g29900

Receptors in cell-cell communication lists:
AT3G52640/AT3G52650: listed by PlantPhoneDB; from orthologs